Tetrahydrofolate interconversion in Rhadina sibilatrix

Class: One-carbon metabolism. Proteins placed by automatic annotation (unreviewed entries).

Member: glycine hydroxymethyltransferase (EC 2.1.2.1). Genes: Shmt1 (RHASIB_R06479, A0A7L2NCG3)
  (6R)-5,10-methylene-5,6,7,8-tetrahydrofolate + glycine + H2O = (6S)-5,6,7,8-tetrahydrofolate + L-serine [RHEA:15481]
Member: methylenetetrahydrofolate reductase (NADPH) (EC 1.5.1.53); methylenetetrahydrofolate reductase [NAD(P)H] (EC 1.5.1.20). Genes: Mthfr (RHASIB_R13339, A0A7L2MCC9)
  (6S)-5-methyl-5,6,7,8-tetrahydrofolate + NADP(+) = (6R)-5,10-methylene-5,6,7,8-tetrahydrofolate + NADPH + H(+) [RHEA:19817]
Member: formate--tetrahydrofolate ligase (EC 6.3.4.3). Genes: Mthfd1l (RHASIB_R07838, A0A7L2MJ53)
  (6S)-5,6,7,8-tetrahydrofolate + formate + ATP = (6R)-10-formyltetrahydrofolate + ADP + phosphate [RHEA:20221]
Member: methenyltetrahydrofolate cyclohydrolase (EC 3.5.4.9); formate--tetrahydrofolate ligase (EC 6.3.4.3). Genes: Mthfd1 (RHASIB_R10389, A0A7L2N2Q2)
  (6R)-5,10-methenyltetrahydrofolate + H2O = (6R)-10-formyltetrahydrofolate + H(+) [RHEA:23700]
  (6S)-5,6,7,8-tetrahydrofolate + formate + ATP = (6R)-10-formyltetrahydrofolate + ADP + phosphate [RHEA:20221]
Other members. Genes: Shmt2 (RHASIB_R12993, A0A7L2MNY0)
